Beta-ketoadipate pathway in Halopseudomonas bauzanensis

Class: Aromatic compound metabolism. Proteins placed by automatic annotation (unreviewed entries).

Sub-pathway: 5-oxo-4,5-dihydro-2-furylacetate from catechol
Step 1 of 3: catechol 1,2-dioxygenase (EC 1.13.11.1). Genes: SAMN04487855_1291 (A0A1H9NKY5)
  catechol + O2 = cis,cis-muconate + 2 H(+) [RHEA:23852]
Step 3 of 3: muconolactone Delta-isomerase (EC 5.3.3.4). Genes: SAMN04487855_1292 (A0A1H9NL72)
  (S)-muconolactone = (4,5-dihydro-5-oxofuran-2-yl)-acetate [RHEA:12348]

Sub-pathway: acetyl-CoA and succinyl-CoA from 3-oxoadipate
Step 1 of 2: 3-oxoadipate CoA-transferase (EC 2.8.3.6). Genes: SAMN04487855_1299 (A0A031MIA3), SAMN04487855_1300 (A0A031MJ80), SAMN04487855_2193 (A0A1H9U8B2), SAMN04487855_2194 (A0A1I4MS19)
  3-oxoadipate + succinyl-CoA = 3-oxoadipyl-CoA + succinate [RHEA:12048]
